# Solute transport > primary active transport > ABC superfamily > ABC2 family > subfamily ABCA transporter

Organism: Brassica napus
Source: MapMan bin assignment (PLAZA 5.0)

Genes assigned to this bin (35):
- A03p47380
- A06p19860
- A03p47300
- C01p35480
- A01p27930
- A07p07820
- A03p47320
- C03p71980
- C03p66980
- A06p19880
- C05p08070
- A01p27790
- A03p47290
- C01p32620
- A03p47410
- A06p27280
- A01p27820
- A03p23380
- A03p47360
- C01p35440
- C03p71960
- A03p47440
- C07p45420
- C07p11720
- A03p47430
- A06p19870
- C03p71970
- C01p32600
- A03p47340
- C07p45430
- A01p25770
- C03p71950
- A01p27720
- C01p32590
- C03p27900

Identifier: 24.1.3.2.1
Parent bin: Solute transport > primary active transport > ABC superfamily > ABC2 family
